# External stimuli response > drought

Organism: Triticum dicoccoides
Source: MapMan bin assignment (PLAZA 5.0)

External stimuli response > drought > stomatal closure signalling (3):
- LOC119320382 (protein arginine N-methyltransferase 5-like)
- LOC119323229 (calcium sensing receptor, chloroplastic-like)
- TRIDC6AG014210

Identifier: 26.5
Parent bin: External stimuli response
Child terms with annotated genes: External stimuli response > drought > stomatal closure signalling (3)
